Coenzyme F420 biosynthesis in Acidiplasma aeolicum

Class: Cofactor biosynthesis. Proteins placed by automatic annotation (unreviewed entries).

Other members. Genes: AOG54_03980 (A0A0N8VKU5)
